EMBL GEMs Desulfovermiculus halophilus DSM 18834: Transport
Organism: Desulfovermiculus halophilus DSM 18834
34 reactions and 29 genes.
The model file names no subsystems; reactions are grouped by the subsystem or pathway that their identifiers have in BiGG, VMH, KEGG or MetaCyc, so a group may be only a fragment of its pathway.

- H+ [extracellular space] + 2-Phosphoglycolate [extracellular space] <=> 2-Phosphoglycolate [cytosol] + H+ [cytosol]. 2 Phosphoglycolate transport inout via proton symport, no gene assigned.
- 5-Methylthio-D-ribose [extracellular space] + H+ [extracellular space] <=> 5-Methylthio-D-ribose [cytosol] + H+ [cytosol]. 5 Methylthio D ribose transport inout via proton symport, no gene assigned.
- ATP [cytosol] + Cadmium [cytosol] + H2O [cytosol] => ADP [cytosol] + H+ [cytosol] + Phosphate [cytosol] + Cadmium [extracellular space]. Cadmium transport out via ABC system (EC 3.6.3.46), encoded by WP_084287558.1.
- Co2+ [cytosol] <=> Co2+ [extracellular space]. Cobalt (Co+2) transport via diffusion (extracellular to cytoplasm), encoded by WP_027370929.1.
- ATP [cytosol] + Cu2+ [cytosol] + H2O [cytosol] => ADP [cytosol] + H+ [cytosol] + Phosphate [cytosol] + Cu2+ [extracellular space]. Copper export via ATPase (EC 3.6.3.4), encoded by WP_034622637.1 or WP_084287557.1.
- D-Alanine [extracellular space] + H+ [extracellular space] <=> D-Alanine [cytosol] + H+ [cytosol]. D-alanine transport via proton symport, encoded by WP_027370509.1.
- Dodecanoate (n-C12:0) [periplasm] + H+ [periplasm] => Dodecanoate (n-C12:0) [cytosol] + H+ [cytosol]. Dodecanoate transport via proton symport, no gene assigned.
- H+ [extracellular space] + D-Serine [extracellular space] <=> H+ [cytosol] + D-Serine [cytosol]. D-serine transport via proton symport, encoded by WP_027370509.1.
- ATP [cytosol] + H2O [cytosol] + Fe2+ [extracellular space] => ADP [cytosol] + Fe2+ [cytosol] + H+ [cytosol] + Phosphate [cytosol]. Iron (II) transport via ABC system, encoded by WP_027370238.1 or WP_027370825.1 or (WP_027370238.1 and WP_027371552.1).
- ATP [cytosol] + H2O [cytosol] + 2 Citrate [extracellular space] + Fe3+ [extracellular space] => ADP [cytosol] + 2 Citrate [cytosol] + Fe3+ [cytosol] + H+ [cytosol] + Phosphate [cytosol]. Iron  III  dicitrate transport via ABC system, encoded by WP_084288162.1 or (WP_027370841.1 and WP_027370842.1 and WP_034622481.1).
- Phosphoenolpyruvate [cytosol] + D-Fructose [extracellular space] => D-Fructose 1-phosphate [cytosol] + Pyruvate [cytosol]. D-fructose transport via PEP:Pyr PTS, encoded by WP_027370145.1.
- Fumarate [extracellular space] + H+ [extracellular space] <=> Fumarate [cytosol] + H+ [cytosol]. Fumarate reversible transport via symport, encoded by WP_027370911.1.
- ATP [cytosol] + H2O [cytosol] + Glucomannan (n=6 repeat units, glc beta-1,4 man) [extracellular space] => ADP [cytosol] + H+ [cytosol] + Phosphate [cytosol] + Glucomannan (n=6 repeat units, glc beta-1,4 man) [cytosol]. Glucomannan transport via ABC system, no gene assigned.
- ATP [cytosol] + H2O [cytosol] + L-Glutamine [extracellular space] => ADP [cytosol] + L-Glutamine [cytosol] + H+ [cytosol] + Phosphate [cytosol]. L-glutamine transport via ABC system (EC 3.6.3.21), encoded by WP_027369752.1 and WP_027369753.1 and WP_027369754.1.
- ATP [cytosol] + H2O [cytosol] + L-Glutamate [extracellular space] => ADP [cytosol] + L-Glutamate [cytosol] + H+ [cytosol] + Phosphate [cytosol]. L-glutamate transport via ABC system (EC 3.6.3.21), encoded by WP_027369752.1 and WP_027371054.1.
- ATP [cytosol] + H2O [cytosol] + Glycine betaine [extracellular space] => ADP [cytosol] + Glycine betaine [cytosol] + H+ [cytosol] + Phosphate [cytosol]. Glycine betaine transport via ABC system, encoded by WP_027369689.1 and WP_027370906.1 and WP_034622081.1.
- Glycine betaine [extracellular space] + H+ [extracellular space] <=> Glycine betaine [cytosol] + H+ [cytosol]. Glycine betaine transport via proton symport, reversible, encoded by WP_034621579.1.
- Indole 3 acetaldehyde [cytosol] <=> Indole 3 acetaldehyde [extracellular space]. Indoleacetaldehyde transport  extracellular, no gene assigned.
- H+ [extracellular space] + Myo-Inositol [extracellular space] <=> H+ [cytosol] + Myo-Inositol [cytosol]. Inositol transport in via proton symport, no gene assigned.
- L-Lysine [cytosol] + H+ [extracellular space] => H+ [cytosol] + L-Lysine [extracellular space]. L lysine transport out via proton antiport reversible, encoded by WP_027371490.1.
- H+ [extracellular space] + L-Malate [extracellular space] <=> H+ [cytosol] + L-Malate [cytosol]. L malate reversible transport via proton symport, encoded by WP_027370911.1.
- ATP [cytosol] + H2O [cytosol] + Maltoheptaose [extracellular space] => ADP [cytosol] + H+ [cytosol] + Maltoheptaose [cytosol] + Phosphate [cytosol]. MALTHPabc, no gene assigned.
- Magnesium [extracellular space] => Magnesium [cytosol]. Magnesium transport in/out via permease (no H+), encoded by WP_027370929.1 or WP_034621868.1.
- H+ [periplasm] + Ammonium [periplasm] => H+ [cytosol] + Ammonium [cytosol]. Ammonia ireversible transport (periplasm), encoded by WP_027370159.1.
- ATP [cytosol] + H2O [cytosol] + Nickel [extracellular space] => ADP [cytosol] + H+ [cytosol] + Nickel [cytosol] + Phosphate [cytosol]. Nickel transport via ABC system (EC 3.6.3.24), no gene assigned.
- H+ [extracellular space] + Nitrate [extracellular space] => H+ [cytosol] + Nitrate [cytosol]. Nitrate transport in via proton symport, no gene assigned.
- H+ [periplasm] + Undecaprenyl diphosphate galactose-rhamnose-mannose-abequose-acetyl [cytosol] => H+ [cytosol] + Undecaprenyl diphosphate galactose-rhamnose-mannose-abequose-acetyl [periplasm]. O-antigen unit (O5) translocase, no gene assigned.
- Undecaprenyl diphosphate galactose-rhamnose-mannose-abequose-acetyl [periplasm] => Undecaprenyl diphosphate galactose-rhamnose-mannose-abequose-acetyl [extracellular space]. O-antigen unit (O5) translocase, no gene assigned.
- H+ [periplasm] + Octadecenoate (n-C18:1) [periplasm] => H+ [cytosol] + Octadecenoate (n-C18:1) [cytosol]. Octadecenoate transport via proton symport, no gene assigned.
- H+ [extracellular space] + Phenylacetic acid [extracellular space] <=> H+ [cytosol] + Phenylacetic acid [cytosol]. PACt2r, no gene assigned.
- ATP [cytosol] + H2O [cytosol] + Phosphate [extracellular space] => ADP [cytosol] + H+ [cytosol] + 2 Phosphate [cytosol]. Phosphate transport via ABC system (EC 3.6.3.27), encoded by WP_027369429.1 or (WP_027369429.1 and WP_027370421.1 and WP_027370422.1 and WP_051564413.1).
- ATP [cytosol] + H2O [cytosol] + L-Proline [extracellular space] => ADP [cytosol] + H+ [cytosol] + Phosphate [cytosol] + L-Proline [cytosol]. L-proline transport via ABC system, encoded by WP_027369689.1 and WP_027370906.1 and WP_034622081.1.
- Sulfur [extracellular space] <=> Sulfur [cytosol]. Sulfur diffusion, spontaneous (no gene).
- Trithionate [extracellular space] => Trithionate [periplasm]. Trithionate transport, no gene assigned.

Genes: WP_084287558.1, WP_027370929.1, WP_034622637.1, WP_084287557.1, WP_027370509.1, WP_027370238.1, WP_027370825.1, WP_027371552.1, WP_084288162.1, WP_027370841.1, WP_027370842.1, WP_034622481.1, WP_027370145.1, WP_027370911.1, WP_027369752.1, WP_027369753.1, WP_027369754.1, WP_027371054.1, WP_027369689.1, WP_027370906.1, WP_034622081.1, WP_034621579.1, WP_027371490.1, WP_034621868.1, WP_027370159.1, WP_027369429.1, WP_027370421.1, WP_027370422.1, WP_051564413.1